Ethanolamine degradation in Thalassovita litoralis

Class: Amine and polyamine degradation. Proteins placed by automatic annotation (unreviewed entries).

Member: ethanolamine ammonia-lyase (EC 4.3.1.7). Genes: eutC (SAMN06265173_14020, A0A521FPB0), eutB (SAMN06265173_14019, A0A521FRD2)
  ethanolamine = acetaldehyde + NH4(+) [RHEA:15313]
